Organism: Lactuca sativa
Source: MapMan bin assignment (PLAZA 5.0)

Transceptor (2):
Lsat_1_v5_gn_3_1441 Lsat_1_v5_gn_6_2821

Signalling factor (1):
Lsat_1_v5_gn_4_39741

Transcriptional repressor (2):
Lsat_1_v5_gn_4_20080 Lsat_1_v5_gn_8_38620

Signalling network (2):
Lsat_1_v5_gn_4_107261 Lsat_1_v5_gn_6_8860

Transporter (13):
Lsat_1_v5_gn_1_62361, Lsat_1_v5_gn_1_63501, Lsat_1_v5_gn_1_63341, Lsat_1_v5_gn_1_62401, Lsat_1_v5_gn_0_15821, Lsat_1_v5_gn_1_63521, Lsat_1_v5_gn_4_4881, Lsat_1_v5_gn_1_63320, Lsat_1_v5_gn_6_45380, Lsat_1_v5_gn_2_91541, Lsat_1_v5_gn_1_62501, Lsat_1_v5_gn_1_62441, Lsat_1_v5_gn_6_43581

Regulatory factor (6):
Lsat_1_v5_gn_4_3961, Lsat_1_v5_gn_4_77480, Lsat_1_v5_gn_4_77500, Lsat_1_v5_gn_4_77520, Lsat_1_v5_gn_4_77580, Lsat_1_v5_gn_5_13980

MapMan bin: Nutrient uptake > nitrogen assimilation > nitrate uptake system
Identifier: 25.1.2
Parent bin: Nutrient uptake > nitrogen assimilation
Child terms with annotated genes: Nutrient uptake > nitrogen assimilation > nitrate uptake system > nitrate transceptor (NRT1.1) (2); Nutrient uptake > nitrogen assimilation > nitrate uptake system > signalling factor (NRG2) (1); Nutrient uptake > nitrogen assimilation > nitrate uptake system > transcriptional repressor (NIGT) (2); Nutrient uptake > nitrogen assimilation > nitrate uptake system > nitrate-CPK-NLP signalling network (2); Nutrient uptake > nitrogen assimilation > nitrate uptake system > nitrate transporter (NRT2) (13); Nutrient uptake > nitrogen assimilation > nitrate uptake system > regulatory factor (NRT3) (6)
